DNA replication in Qipengyuania nanhaisediminis

Class: Genetic information processing. Proteins placed by automatic annotation (unreviewed entries).

Member: ribonucleoside-diphosphate reductase (EC 1.17.4.1). Genes: SAMN04488060_0334 (A0A1I5KL08), SAMN04488060_0338 (A0A1I5KL14)
  a 2'-deoxyribonucleoside 5'-diphosphate + [thioredoxin]-disulfide + H2O = a ribonucleoside 5'-diphosphate + [thioredoxin]-dithiol [RHEA:23252]
